Organism: Rattus norvegicus (translated from human by orthology)
Evidence: text mining, prediction, high-throughput screens or automatic expansion of pathway diagrams; not curated as such by hand

Text-mined or predicted regulation:
Transcription factors without a cited paper, each regulates transcription of [this gene product]: Egr1, Fos, Foxa1 [PAZAR, DoRothEA confidence D]

Target: A6IC31
Identifier: A6IC31